Organism: Spirosoma terrae. Proteins placed by automatic annotation (unreviewed entries).

Sub-pathway: IMP from 5-formamido-1-(5-phospho-D-ribosyl)imidazole-4-carboxamide
Step 1 of 1: IMP cyclohydrolase (EC 3.5.4.10); phosphoribosylaminoimidazolecarboxamide formyltransferase (EC 2.1.2.3). Genes: purH (GK108_26240, A0A6L9LHM0)
  IMP + H2O = 5-formamido-1-(5-phospho-D-ribosyl)imidazole-4-carboxamide [RHEA:18445]
  (6R)-10-formyltetrahydrofolate + 5-amino-1-(5-phospho-beta-D-ribosyl)imidazole-4-carboxamide = 5-formamido-1-(5-phospho-D-ribosyl)imidazole-4-carboxamide + (6S)-5,6,7,8-tetrahydrofolate [RHEA:22192]

Sub-pathway: N(1)-(5-phospho-D-ribosyl)glycinamide from 5-phospho-alpha-D-ribose 1-diphosphate
Step 2 of 2: phosphoribosylamine--glycine ligase (EC 6.3.4.13). Genes: purD (GK108_00770, A0A6L9KYS8)
  5-phospho-beta-D-ribosylamine + glycine + ATP = N(1)-(5-phospho-beta-D-ribosyl)glycinamide + ADP + phosphate + H(+) [RHEA:17453]

Sub-pathway: N(2)-formyl-N(1)-(5-phospho-D-ribosyl)glycinamide from N(1)-(5-phospho-D-ribosyl)glycinamide (10-formyl THF route)
Step 1 of 1: phosphoribosylglycinamide formyltransferase 1 (EC 2.1.2.2). Genes: purN (GK108_03475, A0A6L9L486)
  N(1)-(5-phospho-beta-D-ribosyl)glycinamide + (6R)-10-formyltetrahydrofolate = N(2)-formyl-N(1)-(5-phospho-beta-D-ribosyl)glycinamide + (6S)-5,6,7,8-tetrahydrofolate + H(+) [RHEA:15053]

Sub-pathway: 5-amino-1-(5-phospho-D-ribosyl)imidazole from N(2)-formyl-N(1)-(5-phospho-D-ribosyl)glycinamide
Step 1 of 2: phosphoribosylformylglycinamidine synthase (EC 6.3.5.3). Genes: purL (GK108_07215, A0A6L9L2P9), purS (GK108_29510, A0A6L9LJD2)
  N(2)-formyl-N(1)-(5-phospho-beta-D-ribosyl)glycinamide + L-glutamine + ATP + H2O = 2-formamido-N(1)-(5-O-phospho-beta-D-ribosyl)acetamidine + L-glutamate + ADP + phosphate + H(+) [RHEA:17129]
Step 1 of 2: phosphoribosylformylglycinamidine synthase (EC 6.3.5.3); glutaminase (EC 3.5.1.2). Genes: purQ (GK108_18140, A0A6L9LJJ9)
  N(2)-formyl-N(1)-(5-phospho-beta-D-ribosyl)glycinamide + L-glutamine + ATP + H2O = 2-formamido-N(1)-(5-O-phospho-beta-D-ribosyl)acetamidine + L-glutamate + ADP + phosphate + H(+) [RHEA:17129]
  L-glutamine + H2O = L-glutamate + NH4(+) [RHEA:15889]
Step 2 of 2: phosphoribosylformylglycinamidine cyclo-ligase (EC 6.3.3.1). Genes: GK108_26850 (A0A6L9LHX9)
  2-formamido-N(1)-(5-O-phospho-beta-D-ribosyl)acetamidine + ATP = 5-amino-1-(5-phospho-beta-D-ribosyl)imidazole + ADP + phosphate + H(+) [RHEA:23032]

Sub-pathway: 5-amino-1-(5-phospho-D-ribosyl)imidazole-4-carboxylate from 5-amino-1-(5-phospho-D-ribosyl)imidazole (N5-CAIR route)
Step 1 of 2: 5-(carboxyamino)imidazole ribonucleotide synthase (EC 6.3.4.18). Genes: purK (GK108_21535, A0A6L9LAK7)
  5-amino-1-(5-phospho-beta-D-ribosyl)imidazole + hydrogencarbonate + ATP = 5-carboxyamino-1-(5-phospho-D-ribosyl)imidazole + ADP + phosphate + 2 H(+) [RHEA:19317]
Step 2 of 2: 5-(carboxyamino)imidazole ribonucleotide mutase (EC 5.4.99.18). Genes: purE (GK108_26870, A0A6L9LFW2)
  5-carboxyamino-1-(5-phospho-D-ribosyl)imidazole + H(+) = 5-amino-1-(5-phospho-D-ribosyl)imidazole-4-carboxylate [RHEA:13193]

Sub-pathway: 5-amino-1-(5-phospho-D-ribosyl)imidazole-4-carboxamide from 5-amino-1-(5-phospho-D-ribosyl)imidazole-4-carboxylate
Step 1 of 2: phosphoribosylaminoimidazolesuccinocarboxamide synthase (EC 6.3.2.6). Genes: purC (GK108_28410, A0A6L9LE74)
  5-amino-1-(5-phospho-D-ribosyl)imidazole-4-carboxylate + L-aspartate + ATP = (2S)-2-[5-amino-1-(5-phospho-beta-D-ribosyl)imidazole-4-carboxamido]succinate + ADP + phosphate + 2 H(+) [RHEA:22628]
Step 2 of 2: adenylosuccinate lyase (EC 4.3.2.2). Genes: purB (GK108_00725, A0A6L9L1T5)
  (2S)-2-[5-amino-1-(5-phospho-beta-D-ribosyl)imidazole-4-carboxamido]succinate = 5-amino-1-(5-phospho-beta-D-ribosyl)imidazole-4-carboxamide + fumarate [RHEA:23920]
  N(6)-(1,2-dicarboxyethyl)-AMP = fumarate + AMP [RHEA:16853]

Sub-pathway: formate from 10-formyl-5,6,7,8-tetrahydrofolate
Step 1 of 1: formyltetrahydrofolate deformylase (EC 3.5.1.10). Genes: purU (GK108_01615, A0A6L9KZ82)
  (6R)-10-formyltetrahydrofolate + H2O = (6S)-5,6,7,8-tetrahydrofolate + formate + H(+) [RHEA:19833]

Pathway: IMP biosynthesis via de novo pathway (purine metabolism) in Spirosoma terrae.
